A KEGG organism pathway
Organism: Plasmodium gaboni (Eukaryotes > Protists > Alveolates > Apicomplexans)
The steps and any description are KEGG's general ones. This genome's genes are matched to them by orthology.
Only part of this genome's gene assignments is listed here.

Interactions and regulation (reference wiring, genes placed by orthology)
* PGSY75_0727200 [iscS] activates PGSY75_1206400 [TST].
* PGSY75_1206400 [TST] activates PGSY75_1365400 [MOCS3].
* PGSY75_0727200 [iscS] activates PGSY75_1365400 [MOCS3].

Genes
* PGSY75_1206400: putative rhodanese like protein [K01011; EC 2.8.1.1, 2.8.1.2]
* PGSY75_0727200: putative cysteine desulfurase [K04487; EC 2.8.1.7]
* PGSY75_1365400: ubiquitin-activating enzyme [K11996; EC 2.7.7.80, 2.8.1.11]

Name of this pathway: Sulfur relay system - Plasmodium gaboni
KEGG pathway pgab04122
Class: Genetic Information Processing > Folding, sorting and degradation

Ubiquitin and ubiquitin-like proteins (Ubls) are signalling messengers that control many cellular functions, such as cell proliferation, apoptosis, and DNA repair. It is suggested that Ub-protein modification evolved from prokaryotic sulfurtransfer systems. Molybdenum cofactor (Moco) and thiamin are sulfur-containing cofactors whose biosynthesis includes a key sulfur transfer step that uses unique sulfur carrier proteins, MoaD and ThiS. Ubiquitin, MoaD, and ThiS are all structurally related proteins whose C-termini are activated through adenylation by homologous E1-like enzymes. s2T biosynthesis may share similar chemistry with Moco and thiamin synthesis. In Saccharomyces cerevisiae, Urm1 and Uba4 function as part of a ubl protein conjugation system, though they have sequence homology to bacterial sulfur-transfer enzymes and the ability to function in sulfur transfer.
